Organism: Halomonas salipaludis. Proteins placed by automatic annotation (unreviewed entries).

Sub-pathway: GMP from guanine
Step 1 of 1: hypoxanthine phosphoribosyltransferase (EC 2.4.2.8); xanthine phosphoribosyltransferase (EC 2.4.2.22). Genes: gpt (CK498_01070, A0A2A2F2V2)
  IMP + diphosphate = hypoxanthine + 5-phospho-alpha-D-ribose 1-diphosphate [RHEA:17973]
  GMP + diphosphate = guanine + 5-phospho-alpha-D-ribose 1-diphosphate [RHEA:25424]
  XMP + diphosphate = xanthine + 5-phospho-alpha-D-ribose 1-diphosphate [RHEA:10800]

Pathway: GMP biosynthesis via salvage pathway (purine metabolism) in Halomonas salipaludis.
